MapMan bin: DNA damage response > nonhomologous end-joining (NHEJ) repair > Ku70-Ku80 helicase complex
Species: Oropetium thomaeum
Database: MapMan bin assignment (PLAZA 5.0)
Identifier: 14.4.1
Parent bin: DNA damage response > nonhomologous end-joining (NHEJ) repair
Child terms with annotated genes: DNA damage response > nonhomologous end-joining (NHEJ) repair > Ku70-Ku80 helicase complex > component KU70 (1); DNA damage response > nonhomologous end-joining (NHEJ) repair > Ku70-Ku80 helicase complex > component KU80 (1)

DNA damage response > nonhomologous end-joining (NHEJ) repair > Ku70-Ku80 helicase complex > component KU70 (1):
Ot_Chr7_g23036

DNA damage response > nonhomologous end-joining (NHEJ) repair > Ku70-Ku80 helicase complex > component KU80 (1):
Ot_Chr4_g23588
